MapMan bin: Solute transport > channels > ligand-gated cation channel (GLR)
Species: Secale cereale
Database: MapMan bin assignment (PLAZA 5.0)
Identifier: 24.3.9
Parent bin: Solute transport > channels

Genes assigned to this bin (37):
- GWHGASIY007953
- GWHGASIY043653
- GWHGASIY008443
- GWHGASIY021323
- GWHGASIY023298
- GWHGASIY026253
- GWHGASIY021324
- GWHGASIY008447
- GWHGASIY041085
- GWHGASIY018967
- GWHGASIY021319
- GWHGASIY041657
- GWHGASIY026254
- GWHGASIY026258
- GWHGASIY000801
- GWHGASIY004992
- GWHGASIY039788
- GWHGASIY026257
- GWHGASIY041669
- GWHGASIY026277
- GWHGASIY026279
- GWHGASIY023300
- GWHGASIY041660
- GWHGASIY026255
- GWHGASIY041662
- GWHGASIY026264
- GWHGASIY012573
- GWHGASIY010969
- GWHGASIY041077
- GWHGASIY033724
- GWHGASIY033728
- GWHGASIY026259
- GWHGASIY023299
- GWHGASIY026262
- GWHGASIY026263
- GWHGASIY033718
- GWHGASIY041658
